Pathway: Drug metabolism - cytochrome P450 - Myotis yumanensis (Yuma myotis)
KEGG pathway myum00982
Organism: Myotis yumanensis (Yuma myotis) (Eukaryotes > Animals > Mammals > Chiroptera)
Genes are placed on KEGG's reference pathway by orthology. The organism may not use every step.
Class: Metabolism > Xenobiotics biodegradation and metabolism

[Reactions]
  Morphine (BAN) => Morphine-3-glucuronide. Morphine + UDP-glucuronate <=> Morphine-3-glucuronide + UDP (R08262, EC 2.4.1.17). Catalysed by glucuronosyltransferase: 138994433, 138995101, 138995128, 138995135, 138995208, 139007077, 139015126, 139015416.
  Morphine (BAN) => Morphine-6-glucuronide. Morphine + UDP-glucuronate <=> Morphine-6-glucuronide + UDP (R08263, EC 2.4.1.17). Catalysed by glucuronosyltransferase: 138994433, 138995101, 138995128, 138995135, 138995208, 139007077, 139015126, 139015416.
  Codeine (USP) => Codeine-6-glucuronide. UDP-glucuronate + Codeine <=> UDP + Codeine-6-glucuronide (R08261, EC 2.4.1.17). Catalysed by glucuronosyltransferase: 138994433, 138995101, 138995128, 138995135, 138995208, 139007077, 139015126, 139015416.
  Aldophosphamide => 4-Glutathionyl cyclophosphamide. Aldophosphamide + Glutathione <=> 4-Glutathionyl cyclophosphamide + H2O (R08280, EC 2.5.1.18). Catalysed by prostaglandin-H2 D-isomerase / glutathione transferase: HPGDS (139006571); glutathione S-transferase kappa 1: GSTK1 (139016278); glutathione S-transferase P: GSTP1 (139018819).
  Aldophosphamide => Alcophosphamide. Aldophosphamide + NADH + H+ <=> Alcophosphamide + NAD+ (R08281, EC 1.1.1.1). Catalysed by S-(hydroxymethyl)glutathione dehydrogenase / alcohol dehydrogenase: 138993239; alcohol dehydrogenase 1/7: 138993201; alcohol dehydrogenase 6: 138993212; alcohol dehydrogenase 4: 138993231.
  Aldophosphamide => Carboxyphosphamide. Aldophosphamide + NAD+ + H2O <=> Carboxyphosphamide + NADH + H+ (R08282, EC 1.2.1.5). Catalysed by aldehyde dehydrogenase (NAD(P)+): ALDH3A1 (138994190), 139018824, ALDH3B1 (139018827).
  Aldophosphamide => Carboxyphosphamide. Aldophosphamide + NADP+ + H2O <=> Carboxyphosphamide + NADPH + H+ (R08283, EC 1.2.1.5). Catalysed by aldehyde dehydrogenase (NAD(P)+): ALDH3A1, 139018824, ALDH3B1.
  Lidocaine (JP19/USP/INN) => Monoethylglycinexylidide. Lidocaine <=> Monoethylglycinexylidide (R08293, EC 1.14.14.1). Catalysed by cytochrome P450 family 1 subfamily A2: CYP1A2 (139005201).
  Lidocaine (JP19/USP/INN) => 3-Hydroxylidocaine. Lidocaine + NADPH + Oxygen + H+ <=> 3-Hydroxylidocaine + NADP+ + H2O (R08294, EC 1.14.14.1). Catalysed by cytochrome P450 family 1 subfamily A2: CYP1A2.
  Felbamate (USPINN) => p-Hydroxyfelbamate. Felbamate + NADPH + H+ + Oxygen <=> p-Hydroxyfelbamate + NADP+ + H2O (R08303, EC 1.14.14.-). Catalysed by cytochrome P450 family 2 subfamily E1: CYP2E1 (139021414).
  Felbamate (USPINN) => 2-Hydroxyfelbamate. Felbamate + NADPH + H+ + Oxygen <=> 2-Hydroxyfelbamate + NADP+ + H2O (R08304, EC 1.14.14.-). Catalysed by cytochrome P450 family 2 subfamily E1: CYP2E1.
  2-Phenyl-1,3-propanediol monocarbamate => 3-Carbamoyl-2-phenylpropionaldehyde. 2-Phenyl-1,3-propanediol monocarbamate + NAD+ <=> 3-Carbamoyl-2-phenylpropionaldehyde + NADH + H+ (R08306, EC 1.1.1.1). Catalysed by S-(hydroxymethyl)glutathione dehydrogenase / alcohol dehydrogenase: 138993239; alcohol dehydrogenase 1/7: 138993201; alcohol dehydrogenase 6: 138993212; alcohol dehydrogenase 4: 138993231.
  3-Carbamoyl-2-phenylpropionaldehyde => 3-Carbamoyl-2-phenylpropionic acid. 3-Carbamoyl-2-phenylpropionaldehyde + NAD+ + H2O <=> 3-Carbamoyl-2-phenylpropionic acid + NADH + H+ (R08307, EC 1.2.1.5). Catalysed by aldehyde dehydrogenase (NAD(P)+): ALDH3A1, 139018824, ALDH3B1.
  4-Hydroxy-5-phenyltetrahydro-1,3-oxazin-2-one => 5-Phenyl-1,3-oxazinane-2,4-dione. 4-Hydroxy-5-phenyltetrahydro-1,3-oxazin-2-one + NAD+ <=> 5-Phenyl-1,3-oxazinane-2,4-dione + NADH + H+ (R08310, EC 1.1.1.1). Catalysed by S-(hydroxymethyl)glutathione dehydrogenase / alcohol dehydrogenase: 138993239; alcohol dehydrogenase 1/7: 138993201; alcohol dehydrogenase 6: 138993212; alcohol dehydrogenase 4: 138993231.
